Pathway: Valine, leucine and isoleucine degradation - Sulfuriferula nivalis
KEGG pathway sniv00280
Organism: Sulfuriferula nivalis (Prokaryotes > Bacteria > Betaproteobacteria > Sulfuriferula)
The steps and any description are KEGG's general ones. This genome's genes are matched to them by orthology.
Only part of this genome's gene assignments is listed here.
Class: Metabolism > Amino acid metabolism

Reactions:
* L-Leucine <=> 4-Methyl-2-oxopentanoate. L-Leucine + 2-Oxoglutarate <=> 4-Methyl-2-oxopentanoate + L-Glutamate (R01090, EC 2.6.1.42). Catalysed by branched-chain amino acid aminotransferase: ilvE (SFSGTM_21420).
* L-Valine <=> 3-Methyl-2-oxobutanoic acid. L-Valine + 2-Oxoglutarate <=> 3-Methyl-2-oxobutanoic acid + L-Glutamate (R01214, EC 2.6.1.42). Catalysed by branched-chain amino acid aminotransferase: ilvE.
* 2-Methyl-3-oxopropanoate => Propanoyl-CoA. 2-Methyl-3-oxopropanoate + CoA + NAD+ <=> Propanoyl-CoA + CO2 + NADH + H+ (R00922, EC 1.2.1.27). Catalysed by malonate-semialdehyde dehydrogenase (acetylating) / methylmalonate-semialdehyde dehydrogenase: mmsA-1 (SFSGTM_03530).
* L-Isoleucine <=> (S)-3-Methyl-2-oxopentanoic acid. L-Isoleucine + 2-Oxoglutarate <=> (S)-3-Methyl-2-oxopentanoic acid + L-Glutamate (R02199, EC 2.6.1.42). Catalysed by branched-chain amino acid aminotransferase: ilvE.
